L-homocysteine biosynthesis in Amycolatopsis dendrobii

Class: Amino-acid biosynthesis. Proteins placed by automatic annotation (unreviewed entries).

Sub-pathway: L-homocysteine from S-adenosyl-L-homocysteine
Step 1 of 1: adenosylhomocysteinase (EC 3.13.2.1). Genes: ahcY (H4281_06850, A0A7W3VTB4), ahcY (H4281_00280, A0A7W3Z8D4)
  S-adenosyl-L-homocysteine + H2O = L-homocysteine + adenosine [RHEA:21708]
